Organism: Photorhabdus australis subsp. thailandensis. Proteins placed by automatic annotation (unreviewed entries).

Member: 3-carboxyethylcatechol 2,3-dioxygenase (EC 1.13.11.16). Genes: mhpB (Ppb6_04107, A0A1C0TZB4)
  3-(2,3-dihydroxyphenyl)propanoate + O2 = (2Z,4E)-2-hydroxy-6-oxonona-2,4-dienedioate + H(+) [RHEA:23840]
  (2E)-3-(2,3-dihydroxyphenyl)prop-2-enoate + O2 = (2Z,4E,7E)-2-hydroxy-6-oxonona-2,4,7-trienedioate + H(+) [RHEA:25054]

Pathway: 3-phenylpropanoate degradation (aromatic compound metabolism) in Photorhabdus australis subsp. thailandensis.
